Glycine cleavage in Plantactinospora BB1

Genome GCF_003030385.1 (Actinomycetota); 5 of 5 orthologous groups present.

- GcvP1, Glycine cleavage system protein P (pyridoxal-binding), N-terminal domain (COG0403; EC 1.4.4.2): C6W10_RS00300 (WP_107255810.1, 953 aa)
  N(6)-[(R)-lipoyl]-L-lysyl-[glycine-cleavage complex H protein] + glycine + H(+) = N(6)-[(R)-S(8)-aminomethyldihydrolipoyl]-L-lysyl-[glycine-cleavage complex H protein] + CO2
- GcvP2, Glycine cleavage system protein P (pyridoxal-binding), C-terminal domain (COG1003; EC 1.4.4.2): C6W10_RS00300 (WP_107255810.1, 953 aa)
  N(6)-[(R)-lipoyl]-L-lysyl-[glycine-cleavage complex H protein] + glycine + H(+) = N(6)-[(R)-S(8)-aminomethyldihydrolipoyl]-L-lysyl-[glycine-cleavage complex H protein] + CO2
- GcvT, Glycine cleavage system protein T (aminomethyltransferase) (COG0404; EC 2.1.2.10): C6W10_RS26980 (WP_107261620.1, 395 aa)
  N(6)-[(R)-S(8)-aminomethyldihydrolipoyl]-L-lysyl-[protein] + (6S)-5,6,7,8-tetrahydrofolate = N(6)-[(R)-dihydrolipoyl]-L-lysyl-[protein] + (6R)-5,10-methylene-5,6,7,8-tetrahydrofolate + NH4(+)
- GcvH, Glycine cleavage system protein H (lipoate-binding) (COG0509): C6W10_RS00380 (WP_107255821.1, 126 aa)
- Lpd, Dihydrolipoyl dehydrogenase (COG1249; EC 1.8.1.4): C6W10_RS01405 (WP_107255985.1, 467 aa), C6W10_RS09780 (WP_107257797.1, 467 aa), C6W10_RS26995 (WP_107261626.1, 462 aa), C6W10_RS31270 (WP_107262678.1, 480 aa)
  N(6)-[(R)-dihydrolipoyl]-L-lysyl-[protein] + NAD(+) = N(6)-[(R)-lipoyl]-L-lysyl-[protein] + NADH + H(+)
